GDP-L-fucose biosynthesis via de novo pathway in Singulisphaera acidiphila DSM 18658

Class: Nucleotide-sugar biosynthesis. Proteins placed by automatic annotation (unreviewed entries).

Sub-pathway: GDP-L-fucose from GDP-alpha-D-mannose
Step 2 of 2: GDP-L-fucose synthase (EC 1.1.1.271). Genes: fcl (Sinac_6394, L0DM68)
  GDP-beta-L-fucose + NADP(+) = GDP-4-dehydro-alpha-D-rhamnose + NADPH + H(+) [RHEA:18885]
